Organism: Pyrococcus yayanosii CH1. Proteins placed by automatic annotation (unreviewed entries).

Sub-pathway: CoA from (R)-pantothenate
Step 3 of 5: phosphopantothenoylcysteine decarboxylase (EC 4.1.1.36); phosphopantothenate--cysteine ligase (CTP) (EC 6.3.2.5). Genes: coaBC (PYCH_11400, F8AEY4)
  N-[(R)-4-phosphopantothenoyl]-L-cysteine + H(+) = (R)-4'-phosphopantetheine + CO2 [RHEA:16793]
  (R)-4'-phosphopantothenate + L-cysteine + CTP = N-[(R)-4-phosphopantothenoyl]-L-cysteine + CMP + diphosphate + H(+) [RHEA:19397]
Step 4 of 5: pantetheine-phosphate adenylyltransferase (EC 2.7.7.3). Genes: coaD (PYCH_10150, F8AEL9)
  (R)-4'-phosphopantetheine + ATP + H(+) = 3'-dephospho-CoA + diphosphate [RHEA:19801]

Not placed at a step:
Member: 3-methyl-2-oxobutanoate hydroxymethyltransferase (EC 2.1.2.11). Genes: panB (PYCH_03720, F8AH05)
  (6R)-5,10-methylene-5,6,7,8-tetrahydrofolate + 3-methyl-2-oxobutanoate + H2O = 2-dehydropantoate + (6S)-5,6,7,8-tetrahydrofolate [RHEA:11824]
Member: aspartate 1-decarboxylase (EC 4.1.1.11). Genes: mfnA (PYCH_06120, F8AIT4)
  L-aspartate + H(+) = beta-alanine + CO2 [RHEA:19497]
Member: 4-phosphopantoate--beta-alanine ligase (EC 6.3.2.36). Genes: PYCH_03000 (F8AGM6)
  (R)-4-phosphopantoate + beta-alanine + ATP = (R)-4'-phosphopantothenate + AMP + diphosphate + H(+) [RHEA:27930]
Member: pantoate kinase (EC 2.7.1.169). Genes: PYCH_00900 (F8AFI7)
  (R)-pantoate + ATP = (R)-4-phosphopantoate + ADP + H(+) [RHEA:28246]
Member: GTP-dependent dephospho-CoA kinase (EC 2.7.1.237). Genes: PYCH_13340 (F8AFN6)
  3'-dephospho-CoA + GTP = GDP + CoA + H(+) [RHEA:61156]
Member: 2-dehydropantoate 2-reductase (EC 1.1.1.169). Genes: PYCH_07360 (F8AIU9)
  (R)-pantoate + NAD(+) = 2-dehydropantoate + NADH + H(+) [RHEA:61292]
  (R)-pantoate + NADP(+) = 2-dehydropantoate + NADPH + H(+) [RHEA:16233]

Pathway: coenzyme A biosynthesis (cofactor biosynthesis) in Pyrococcus yayanosii CH1.
